# Cell wall organisation > cell wall proteins > expansin activities > beta-like-class expansin

Organism: Vaccinium macrocarpon
Source: MapMan bin assignment (PLAZA 5.0)

Genes assigned to this bin (3):
- vmacro14144
- vmacro16233
- vmacro00353

Identifier: 21.4.2.4
Parent bin: Cell wall organisation > cell wall proteins > expansin activities
